L-valine biosynthesis in Campylobacter jejuni

Class: Amino-acid biosynthesis. Proteins placed by automatic annotation (unreviewed entries).

Sub-pathway: L-valine from pyruvate
Step 3 of 4: dihydroxy-acid dehydratase (EC 4.2.1.9). Genes: ilvD (Q3HR26)
  (2R,3R)-2,3-dihydroxy-3-methylpentanoate = (S)-3-methyl-2-oxopentanoate + H2O [RHEA:27694]
  (2R)-2,3-dihydroxy-3-methylbutanoate = 3-methyl-2-oxobutanoate + H2O [RHEA:24809]
